MapMan bin: External stimuli response > salinity > gibberellin-abscisic acid signalling pathways crosstalk > ubiquitin protein ligase (XERICO)
Species: Solanum lycopersicum
Database: MapMan bin assignment (MapMan store resource 539)
Identifier: 26.6.2.2
Parent bin: External stimuli response > salinity > gibberellin-abscisic acid signalling pathways crosstalk

Genes assigned to this bin (3):
- Solyc12g006230
- Solyc05g018760
- Solyc07g045190
